# Protein modification > phosphorylation > CK protein kinase superfamily

Organism: Pisum sativum
Source: MapMan bin assignment (PLAZA 5.0)

Protein modification > phosphorylation > CK protein kinase superfamily > protein kinase (CKL) (15):
- Psat6g116440
- Psat4g186160
- Psat5g022240
- Psat6g202200
- Psat6g062400
- Psat5g290280
- Psat3g056280
- Psat7g044120
- Psat1g092440
- Psat6g037520
- Psat7g014520
- Psat2g031360
- Psat1g132120
- Psat1g045240
- Psat0s4845g0040

Protein modification > phosphorylation > CK protein kinase superfamily > protein kinase (MLK) (7):
- Psat6g239920
- Psat3g088920
- Psat5g296280
- Psat6g239760
- Psat6g035320
- Psat5g020360
- Psat4g221160

Identifier: 18.4.4
Parent bin: Protein modification > phosphorylation
Child terms with annotated genes: Protein modification > phosphorylation > CK protein kinase superfamily > protein kinase (CKL) (15); Protein modification > phosphorylation > CK protein kinase superfamily > protein kinase (MLK) (7)
